2126739.4 (emmamglass/ProbioticsAndWomensHealth): Nicotinate and nicotinamide metabolism
Organism: Faecalibacillus faecis
15 reactions and 18 genes.
The model file names no subsystems; reactions are grouped by the subsystem or pathway that their identifiers have in BiGG, VMH, KEGG or MetaCyc, so a group may be only a fragment of its pathway.
Identifiers like eel:EUBELI_01431 are KEGG genes, often of other species, which seem to stand in for this genome's matching genes.

reaction | equation | compartment | EC | gene rule | PMID
rxn20661_c: Quinolinate Synthase | Iminoaspartate + Glycerone-phosphate => Quinolinate + 2 H2O + Phosphate + H+ | cytosol | 2.5.1.72 | eel:EUBELI_01431 or saga:M5M_19155 | -
rxn38696_c: Rxnbwi-19.X | ATP + NAD <=> NADP + ADP + H+ | cytosol | 2.7.1.23 | erm:EYR00_03620 | -
rxn38181_c: NAD diphosphatase | H2O + NAD => AMP + 2 H+ + Nicotinamide ribonucleotide | cytosol | 3.6.1.22, 3.6.1.9 | cpf:CPF_0749 | -
rxn35311_c: Atp:Nicotinamide-Nucleotide Adenylyltransferase, Nucleus | Nicotinamide ribonucleotide + ATP <=> NAD + PPi | cytosol | 2.7.7.1, 2.7.7.18 | lbw:C3V36_10360 or erm:EYR00_07775 or smf:Smon_0517 or mul:MUL_3692 | -
rxn01669_c: Nicotinamide-D-ribonucleotide amidohydrolase | H2O + Nicotinamide ribonucleotide <=> NH3 + Nicotinate ribonucleotide | cytosol | 3.5.1.42 | erm:EYR00_08225 or erm:EYR00_05265 | -
rxn35310_c: Atp:Nicotinamide-Nucleotide Adenylyltransferase, Nucleus | Nicotinate ribonucleotide + ATP => Deamido-NAD + PPi | cytosol | 2.7.7.1, 2.7.7.18 | lbw:C3V36_10360 or erm:EYR00_07775 or smf:Smon_0517 or mul:MUL_3692 | -
rxn02154_c: Deamino-NAD+ nucleotidohydrolase | H2O + Deamido-NAD <=> AMP + 2 H+ + Nicotinate ribonucleotide | cytosol | 3.6.1.22, 3.6.1.9 | cpf:CPF_0749 | -
rxn31946_c: Nicotinate Phosphoribosyltransferase | PPi + Nicotinate ribonucleotide <=> PRPP + Niacin | cytosol | 2.4.2.11 | erm:EYR00_09255 or aaxa:NCTC10138_01451 | -
rxn01647_c: Nicotinate D-ribonucleoside:orthophosphate ribosyltransferase | Nicotinate D-ribonucleoside + Phosphate <=> Niacin + H+ + Ribose 1-phosphate | cytosol | 2.4.2.1 | erm:EYR00_12345 | -
rxn38280_c: Nicotinamidase | H2O + Nicotinamide <=> NH3 + Niacin | cytosol | 3.5.1.19, 3.5.1.4 | fma:FMG_1582 | -
rxn01646_c: N-Ribosylnicotinamide:orthophosphate ribosyltransferase | N-Ribosylnicotinamide + Phosphate <=> Nicotinamide + H+ + Ribose 1-phosphate | cytosol | 2.4.2.1 | erm:EYR00_12345 | -
rxn02400_c: Nicotinate D-ribonucleotide phosphohydrolase | H2O + Nicotinate ribonucleotide => Phosphate + Nicotinate D-ribonucleoside | cytosol | 3.1.3.5 | gpa:GPA_27650 or bih:BIP78_1623 or pste:PSTEL_07250 | -
rxn33083_c: Nad(+) Synthase (Glutamine-Hydrolysing) | H2O + ATP + L-Glutamine + Deamido-NAD => NAD + PPi + AMP + L-Glutamate + 2 H+ | cytosol | 6.3.5.1 | erm:EYR00_11560 | -
rxn30860_c: Nicotinamide ribonucleotide phosphohydrolase | H2O + Nicotinamide ribonucleotide <=> Phosphate + N-Ribosylnicotinamide | cytosol | 3.1.3.5 | gpa:GPA_27650 or bih:BIP78_1623 or pste:PSTEL_07250 | -
rxn01671_c: ATP:N-ribosylnicotinamide 5'-phosphotransferase | ATP + N-Ribosylnicotinamide <=> ADP + H+ + Nicotinamide ribonucleotide | cytosol | 2.7.1.22 | smf:Smon_0517 | -